Mureine biosynthesis in Gardnerella vaginalis ATCC 14019

Genome GCF_000159155.2 (Actinomycetota); 11 of 11 orthologous groups present.

- MurA, UDP-N-acetylglucosamine enolpyruvyl transferase (COG0766; EC 2.5.1.7): HMPREF0421_RS01615 (WP_004111949.1, 452 aa)
  phosphoenolpyruvate + UDP-N-acetyl-alpha-D-glucosamine = UDP-N-acetyl-3-O-(1-carboxyvinyl)-alpha-D-glucosamine + phosphate
- MurB, UDP-N-acetylmuramate dehydrogenase (COG0812; 1.3.1.98): HMPREF0421_RS06275 (WP_013399764.1, 427 aa)
  UDP-N-acetyl-alpha-D-muramate + NADP(+) = UDP-N-acetyl-3-O-(1-carboxyvinyl)-alpha-D-glucosamine + NADPH + H(+)
- MurC, UDP-N-acetylmuramate-alanine ligase (COG0773; EC 6.3.2.8): HMPREF0421_RS02315 (WP_004112295.1, 503 aa)
  UDP-N-acetyl-alpha-D-muramate + L-alanine + ATP = UDP-N-acetyl-alpha-D-muramoyl-L-alanine + ADP + phosphate + H(+)
- MurD, UDP-N-acetylmuramoylalanine-D-glutamate ligase (COG0771; EC 6.3.2.9): HMPREF0421_RS02300 (WP_009994543.1, 525 aa)
  UDP-N-acetyl-alpha-D-muramoyl-L-alanine + D-glutamate + ATP = UDP-N-acetyl-alpha-D-muramoyl-L-alanyl-D-glutamate + ADP + phosphate + H(+)
- MurE, UDP-N-acetylmuramyl tripeptide synthase (COG0769; EC 6.3.2.13): HMPREF0421_RS00455 (WP_009994239.1, 449 aa), HMPREF0421_RS05710 (WP_013399730.1, 597 aa)
  UDP-N-acetyl-alpha-D-muramoyl-L-alanyl-D-glutamate + meso-2,6-diaminopimelate + ATP = UDP-N-acetyl-alpha-D-muramoyl-L-alanyl-gamma-D-glutamyl-meso-2,6-diaminopimelate + ADP + phosphate + H(+)
- MurF, UDP-N-acetylmuramyl pentapeptide synthase (COG0770; EC 6.3.2.10): HMPREF0421_RS02290 (WP_009994548.1, 576 aa)
  UDP-N-acetyl-alpha-D-muramoyl-L-alanyl-gamma-D-glutamyl-L-lysine + D-alanyl-D-alanine + ATP = UDP-N-acetyl-alpha-D-muramoyl-L-alanyl-gamma-D-glutamyl-L-lysyl-D-alanyl-D-alanine + ADP + phosphate + H(+)
- Rfe, UDP-N-acetylmuramyl pentapeptide phosphotransferase/UDP-N-acetylglucosamine-1-phosphate transferase (COG0472; EC 2.7.8.13): HMPREF0421_RS02295 (WP_013399489.1, 367 aa), HMPREF0421_RS04610 (WP_004113078.1, 367 aa)
  UDP-N-acetyl-alpha-D-muramoyl-L-alanyl-gamma-D-glutamyl-L-lysyl-D-alanyl-D-alanine + di-trans,octa-cis-undecaprenyl phosphate = Mur2Ac(oyl-L-Ala-gamma-D-Glu-L-Lys-D-Ala-D-Ala)-di-trans,octa-cis-undecaprenyl diphosphate + UMP
- MurG, UDP-N-acetylglucosamine:LPS N-acetylglucosamine transferase (COG0707; EC 2.4.1.227): HMPREF0421_RS02310 (WP_009994540.1, 408 aa)
  Mur2Ac(oyl-L-Ala-gamma-D-Glu-L-Lys-D-Ala-D-Ala)-di-trans,octa-cis-undecaprenyl diphosphate + UDP-N-acetyl-alpha-D-glucosamine = beta-D-GlcNAc-(1->4)-Mur2Ac(oyl-L-Ala-gamma-D-Glu-L-Lys-D-Ala-D-Ala)-di-trans,octa-cis-undecaprenyl diphosphate + UDP + H(+)
- MurI, Glutamate racemase (COG0796; EC 5.1.1.3): HMPREF0421_RS02395 (WP_004115668.1, 260 aa)
  L-glutamate = D-glutamate
- DdlA, D-alanine-D-alanine ligase (COG1181; EC 6.3.2.4): HMPREF0421_RS01530 (WP_009993975.1, 381 aa)
  2 D-alanine + ATP = D-alanyl-D-alanine + ADP + phosphate + H(+)
- Alr, Alanine racemase (COG0787; EC 5.1.1.1): HMPREF0421_RS04455 (WP_013399623.1, 451 aa)
  L-alanine = D-alanine
